Trehalose biosynthesis in Desertihabitans brevis

Class: Glycan biosynthesis. Proteins placed by automatic annotation (unreviewed entries).

Member: trehalose-phosphatase (EC 3.1.3.12). Genes: otsB (DT076_10970, A0A367YWL7)
  alpha,alpha-trehalose 6-phosphate + H2O = alpha,alpha-trehalose + phosphate [RHEA:23420]
Other members. Genes: treZ (DT076_09695, A0A367YUZ2)
